Organism: Ceratophyllum demersum
Source: MapMan bin assignment (PLAZA 5.0)

Genes assigned to this bin (1):
- CDE05G2125

MapMan bin: Amino acid metabolism > degradation > proline > delta-1-pyrroline-5-carboxylate dehydrogenase
Identifier: 4.2.3.2
Parent bin: Amino acid metabolism > degradation > proline
